Chlorophyll biosynthesis in Nostoc minutum NIES-26

Class: Porphyrin-containing compound metabolism. Proteins placed by automatic annotation (unreviewed entries).

Member: magnesium chelatase (EC 6.6.1.1). Genes: A6770_29700 (A0A367QH20), A6770_27500 (A0A367QNE1), A6770_19125 (A0A367R977)
  protoporphyrin IX + Mg(2+) + ATP + H2O = Mg-protoporphyrin IX + ADP + phosphate + 3 H(+) [RHEA:13961]
Other members. Genes: A6770_04590 (A0A367QCL2)
